Organism: Helianthus annuus
Source: MapMan bin assignment (PLAZA 5.0)

De novo biosynthesis (15):
HanXRQChr15g0470591, HanXRQChr01g0008251, HanXRQChr13g0406671, HanXRQChr01g0000841, HanXRQChr05g0137361, HanXRQChr01g0018971, HanXRQChr05g0132711, HanXRQChr15g0493841, HanXRQChr10g0278911, HanXRQChr16g0507191, HanXRQChr01g0018951, HanXRQChr14g0438831, HanXRQChr15g0466031, HanXRQChr09g0251621, HanXRQChr08g0233571

Salvage pathway (10):
HanXRQChr03g0080441, HanXRQChr04g0124581, HanXRQChr05g0160261, HanXRQChr06g0164251, HanXRQChr06g0177411, HanXRQChr07g0198281, HanXRQChr08g0207821, HanXRQChr13g0408301, HanXRQChr14g0450681, HanXRQChr17g0548671

Phosphotransfers (6):
HanXRQChr16g0521511, HanXRQChr04g0095191, HanXRQChr12g0363491, HanXRQChr14g0461551, HanXRQChr10g0305411, HanXRQChr11g0344061

Catabolism (16):
HanXRQChr02g0049321, HanXRQChr03g0060791, HanXRQChr03g0069691, HanXRQChr04g0116191, HanXRQChr06g0183211, HanXRQChr08g0217341, HanXRQChr10g0288561, HanXRQChr10g0297771, HanXRQChr10g0319261, HanXRQChr13g0418801, HanXRQChr14g0446231, HanXRQChr15g0471951, HanXRQChr15g0492101, HanXRQChr16g0504971, HanXRQChr16g0510841, HanXRQChr16g0511571

MapMan bin: Nucleotide metabolism > pyrimidines
Identifier: 6.2
Parent bin: Nucleotide metabolism
Child terms with annotated genes: Nucleotide metabolism > pyrimidines > de novo biosynthesis (15); Nucleotide metabolism > pyrimidines > salvage pathway (10); Nucleotide metabolism > pyrimidines > phosphotransfers (6); Nucleotide metabolism > pyrimidines > catabolism (16)
